Organism: Catalinimonas niigatensis NBRC 109829, genome GCF_030506285.1 (Bacteroidota); 9 of 10 orthologous groups of one pathway present.

- PyrB, Asparta (COG0540; Hte carbamoyltransferase, catalytic subunit): PZB72_RS21745 (WP_302250636.1, 309 aa)
- AllB, Dihydroorotase (COG0044; EC 3.5.2.3): PZB72_RS07600 (WP_302255126.1, 432 aa), PZB72_RS13440 (WP_302256610.1, 444 aa)
  (S)-dihydroorotate + H2O = N-carbamoyl-L-aspartate + H(+)
- PyrD, Dihydroorotate dehydrogenase (COG0167; EC 1.3.5.2): PZB72_RS23645 (WP_302251289.1, 352 aa)
  (S)-dihydroorotate + a quinone = orotate + a quinol
- PyrE, Orotate phosphoribosyltransferase (COG0461; EC 2.4.2.10): PZB72_RS14700 (WP_302256898.1, 219 aa)
  orotidine 5'-phosphate + diphosphate = orotate + 5-phospho-alpha-D-ribose 1-diphosphate
- PyrF, Orotidine-5'-phosphate decarboxylase (COG0284; EC 4.1.1.23): PZB72_RS01335 (WP_302257109.1, 268 aa)
  orotidine 5'-phosphate + H(+) = UMP + CO2
- Adk, Adenylate kinase (COG0563; EC 2.7.4.3): PZB72_RS25900 (WP_302252042.1, 192 aa)
  AMP + ATP = 2 ADP
- PyrH, Uridylate kinase (COG0528; EC 2.7.4.22): PZB72_RS09085 (WP_302255552.1, 234 aa)
  UMP + ATP = UDP + ADP
- Ndk, Nucleoside diphosphate kinase (COG0105; EC 2.7.4.6): PZB72_RS16455 (WP_302249184.1, 139 aa)
  (1) a ribonucleoside 5'-diphosphate + ATP = a ribonucleoside 5'-triphosphate + ADP. (2) a 2'-deoxyribonucleoside 5'-diphosphate + ATP = a 2'-deoxyribonucleoside 5'-triphosphate + ADP
- PyrG, CTP synthase (UTP-ammonia lyase) (COG0504; EC 6.3.4.2): PZB72_RS26045 (WP_302252086.1, 538 aa)
  UTP + L-glutamine + ATP + H2O = CTP + L-glutamate + ADP + phosphate + 2 H(+)
Not found in this genome: PyrC (COG0418)

Pathway or system: Pyrimidine biosynthesis.
